Organism: Musa acuminata
Source: MapMan bin assignment (PLAZA 5.0)

Genes assigned to this bin (1):
- Ma03_g09560

MapMan bin: Cytoskeleton organisation > microfilament network > actin-membrane compartment interaction > NET-type actin-membrane nexus protein families > actin-binding protein (NET4)
Identifier: 20.2.5.1.4
Parent bin: Cytoskeleton organisation > microfilament network > actin-membrane compartment interaction > NET-type actin-membrane nexus protein families
